Glycerophospholipid metabolism - Capnocytophaga cynodegmi
KEGG pathway ccyn00564
Organism: Capnocytophaga cynodegmi (Prokaryotes > Bacteria > Bacteroidota > Capnocytophaga)
Genes are placed on KEGG's reference pathway by orthology. The organism may not use every step.
Class: Metabolism > Lipid metabolism

Phosphatidylethanolamine (PE) biosynthesis, PA => PS => PE (module M00093, complete in this genome)
(1) Phosphatidate => CDP-diacylglycerol. CTP + Phosphatidate <=> Diphosphate + CDP-diacylglycerol (R01799, EC 2.7.7.41). Catalysed by phosphatidate cytidylyltransferase: CGC48_02650.
(2) CDP-diacylglycerol => Phosphatidylserine. CDP-diacylglycerol + L-Serine <=> CMP + Phosphatidylserine (R01800, EC 2.7.8.8). Catalysed by CDP-diacylglycerol---serine O-phosphatidyltransferase: CGC48_01635.
(3) Phosphatidylserine => Phosphatidylethanolamine. Phosphatidylserine <=> Phosphatidylethanolamine + CO2 (R02055, EC 4.1.1.65). Catalysed by phosphatidylserine decarboxylase: CGC48_00020.

Further reactions
- 1,2-Diacyl-sn-glycerol => Phosphatidate. ATP + 1,2-Diacyl-sn-glycerol <=> ADP + Phosphatidate (R02240, EC 2.7.1.107). Catalysed by diacylglycerol kinase (ATP): CGC48_01970.
- Phosphatidylcholine => 1-Acyl-sn-glycero-3-phosphocholine. Phosphatidylcholine + H2O <=> 1-Acyl-sn-glycero-3-phosphocholine + Fatty acid (R01315, EC 3.1.1.4). Catalysed by phospholipase A1/A2: CGC48_06750.
- Phosphatidylcholine => 2-Acyl-sn-glycero-3-phosphocholine. Phosphatidylcholine + H2O <=> 2-Acyl-sn-glycero-3-phosphocholine + Fatty acid (R01316, EC 3.1.1.32). Catalysed by phospholipase A1/A2: CGC48_06750.
- sn-Glycerol 3-phosphate <=> Glycerone phosphate. sn-Glycerol 3-phosphate + NAD+ <=> Glycerone phosphate + NADH + H+ (R00842, EC 1.1.1.94). Catalysed by glycerol-3-phosphate dehydrogenase (NAD(P)+): CGC48_05740.
- 1-Acyl-sn-glycerol 3-phosphate => Phosphatidate. Phosphatidate + CoA <=> 1-Acyl-sn-glycerol 3-phosphate + Acyl-CoA (R02241, EC 2.3.1.51). Catalysed by 1-acyl-sn-glycerol-3-phosphate acyltransferase: CGC48_00935, CGC48_07740.
- sn-Glycerol 3-phosphate <=> Glycerone phosphate. sn-Glycerol 3-phosphate + NADP+ <=> Glycerone phosphate + NADPH + H+ (R00844, EC 1.1.1.94). Catalysed by glycerol-3-phosphate dehydrogenase (NAD(P)+): CGC48_05740.
- Phosphatidylserine => 2-Acyl-sn-glycero-3-phosphoserine. Phosphatidylserine + H2O <=> 2-Acyl-sn-glycero-3-phosphoserine + Fatty acid (R04034, EC 3.1.1.32). Catalysed by phospholipase A1/A2: CGC48_06750.
- Phosphatidylethanolamine => 1-Acyl-sn-glycero-3-phosphoethanolamine. Phosphatidylethanolamine + H2O <=> 1-Acyl-sn-glycero-3-phosphoethanolamine + Fatty acid (R02053, EC 3.1.1.4). Catalysed by phospholipase A1/A2: CGC48_06750.
- Phosphatidylethanolamine => 2-Acyl-sn-glycero-3-phosphoethanolamine. Phosphatidylethanolamine + H2O <=> 2-Acyl-sn-glycero-3-phosphoethanolamine + Fatty acid (R02054, EC 3.1.1.32). Catalysed by phospholipase A1/A2: CGC48_06750.
- CDP-diacylglycerol => Phosphatidylglycerophosphate. CDP-diacylglycerol + sn-Glycerol 3-phosphate <=> CMP + Phosphatidylglycerophosphate (R01801, EC 2.7.8.5). Catalysed by CDP-diacylglycerol---glycerol-3-phosphate 3-phosphatidyltransferase: CGC48_09195.
- Phosphatidylglycerol => Cardiolipin. 2 Phosphatidylglycerol <=> Cardiolipin + Glycerol (R07390, EC 2.7.8.-). Catalysed by cardiolipin synthase A/B: cls (CGC48_01540).

Compounds on the reference map, across all species
Acyl-CoA; L-Serine; Acetaldehyde; sn-Glycerol 3-phosphate; Glycerone phosphate; Choline; Phosphatidylcholine; Ethanolamine; CDP-diacylglycerol; CDP-choline; Phosphatidylglycerol; Ethanolamine phosphate; Phosphatidylethanolamine; Phosphatidate; CDP-glycerol; CDP-ethanolamine; Choline phosphate; sn-Glycerol 1-phosphate; 1,2-Diacyl-sn-glycerol; sn-Glycero-3-phosphocholine; 1-Acyl-sn-glycerol 3-phosphate; 1-Phosphatidyl-D-myo-inositol; N-Methylethanolamine phosphate; sn-Glycero-3-phosphoethanolamine; Phosphatidyl-N-methylethanolamine; Acetylcholine; Phosphatidylserine; Acylglycerone phosphate; 1-Acylglycerophosphoinositol; L-Serine-phosphoethanolamine; Phosphatidylglycerophosphate; 2-Acyl-sn-glycerol 3-phosphate; 1-Acyl-sn-glycero-3-phosphocholine; 2-Acyl-sn-glycero-3-phosphocholine; Phosphatidyl-N-dimethylethanolamine; 1-Acyl-sn-glycero-3-phosphoethanolamine; 3-(O-Geranylgeranyl)-sn-glycerol 1-phosphate; 2,3-Bis-(O-geranylgeranyl)-sn-glycerol 1-phosphate; 2-Acyl-sn-glycero-3-phosphoethanolamine; 2-Acyl-sn-glycero-3-phosphoserine; Aminoacyl-phosphatidylglycerol; Cardiolipin; Triethanolamine; Diethanolamine; Phosphodimethylethanolamine; CDP-2,3-bis-(O-geranylgeranyl)-sn-glycerol; 1-Acyl-sn-glycero-3-phosphoserine; 1-Acyl-sn-glycero-3-phosphoglycerol; Monolysocardiolipin; Diacylglycerylhomoserine; Diacylglyceryl-N,N,N-trimethylhomoserine; 2,3-Bis-(O-geranylgeranyl)-sn-glycero-1-phospho-L-serine; 2,3-Bis-(O-phytanyl)-sn-glycerol 1-phosphate; Heptaprenylglyceryl phosphate; Heptaprenylglycerol; Diacetylheptaprenylglycerol

Modules complete in this genome
- Phosphatidylethanolamine (PE) biosynthesis, PA => PS => PE (M00093)

Related pathways
- Glycolysis / Gluconeogenesis; Glycine, serine and threonine metabolism; Glycerolipid metabolism; Ether lipid metabolism; Pyruvate metabolism
